Other Amino Acid Metabolism in Agrobacterium vitis S4
Subsystem of EMBL GEMs Agrobacterium vitis S4, a genome-scale metabolic model of Agrobacterium vitis S4. It holds 3 reactions and 3 genes.
The model file names no subsystems; reactions are grouped by the subsystem or pathway that their identifiers have in BiGG, VMH, KEGG or MetaCyc, so a group may be only a fragment of its pathway.

1. Choline dehydrogenase (CHOLD), EC 1.1.1.1
   Choline + NAD+ => Betaine aldehyde + H+ + NADH  (cytosol)
   Genes: WP_015915239.1

2. D amino acid oxidase (DALAOX), EC 1.4.3.3
   D-Alanine + H2O + O2 => Hydrogen peroxide + Ammonium + Pyruvate  (cytosol)
   Genes: WP_041699620.1

3. G glutamyltransferase (GTMLT), EC 2.3.2.2
   L-Alanine + Reduced glutathione => Cys-Gly + 5 L Glutamyl L alanine  (cytosol)
   Genes: WP_015915261.1

Genes: WP_015915239.1, WP_041699620.1, WP_015915261.1